XMP biosynthesis via salvage pathway in Streptococcus gallolyticus

Class: Purine metabolism. Proteins placed by automatic annotation (unreviewed entries).

Sub-pathway: XMP from xanthine
Step 1 of 1: xanthine phosphoribosyltransferase (EC 2.4.2.22). Genes: xpt (SAMN05660328_101591, A0A139QLX8)
  XMP + diphosphate = xanthine + 5-phospho-alpha-D-ribose 1-diphosphate [RHEA:10800]
